Type III secretion system in Oligella urethralis FDAARGOS 329

Genome GCF_002984485.1 (Betaproteobacteria); 1 of 37 orthologous groups present.

- MltE, Lytic murein transglycosylase or regulatory protein (may contain LysM/invasin domain), includes type III secretion system proteins IagB/IpgF/YsaH (COG0741): CEQ07_RS01650 (WP_105884992.1, 688 aa), CEQ07_RS02450 (WP_225792244.1, 617 aa)
Not found in this genome: FlgN (COG3418), LcrH (COG6021), LcrQ (COG6030), SctA (COG6009), SctB (COG6010), SctD (COG6011), SctE (COG5613), SctF (COG6012), SctG (COG3126), SctI (COG6013), SctJ (COG4669), SctK (COG6014), SctL (COG1317), SctN (COG1157), SctO (COG6015), SctP (COG6016), SctQ (COG1886), SctR (COG4790), SctS (COG4794), SctT (COG4791), SctU (COG4792), SctV (COG4789), SctW (COG6017), SycN (COG6023), TyeA (COG6024), YlqH (COG2257), YopE (COG6025), YopH (COG5599), YopM (COG4886), YopP (COG6026), YopR (COG6028), YopT (COG6029), YscB (COG6020), YscE (COG6019), YscG (COG6018), YscX (COG6022)
